One subsystem of EMBL GEMs Singulisphaera acidiphila DSM 18658, a genome-scale metabolic model of Singulisphaera acidiphila DSM 18658: 7 reactions and 1 gene.
The model file names no subsystems; reactions are grouped by the subsystem or pathway that their identifiers have in BiGG, VMH, KEGG or MetaCyc, so a group may be only a fragment of its pathway.

reaction | equation | compartment | EC | gene rule | PMID
Arsenate transporter (extracellular to periplasm) | Arsenate [extracellular space] <=> Arsenate [periplasm] | several | - | - | -
CHOLS LPAREN ex RPAREN | Choline sulfate [extracellular space] <=> Choline sulfate [periplasm] | several | - | - | -
4-hydroxyphenylacetate transport via diffusion (extracellular to periplasm) | 4-Hydroxyphenylacetate [extracellular space] <=> 4-Hydroxyphenylacetate [periplasm] | several | - | WP_015249346.1 | -
Isobutyrate transport via diffusion (extracellular to periplasm) | Isobutyrate [extracellular space] <=> Isobutyrate [periplasm] | several | - | - | -
KDO(2)-lipid IV A transport via vector (periplasm to extracellular) | KDO(2)-lipid IV(A) [periplasm] => KDO(2)-lipid IV(A) [extracellular space] | several | - | - | -
Protoheme transport irreversible out via diffusion (periplasm to extracellular) | Protoheme [periplasm] => Protoheme [extracellular space] | several | - | - | -
Salmochelin S4 Fe III transport via ton system extracellular | H+ [periplasm] + Salmochelin-S4-Fe-III [extracellular space] => H+ [cytosol] + Salmochelin-S4-Fe-III [periplasm] | several | - | - | -

Subsystem: Transport, Outer Membrane